Cellular respiration > oxidative phosphorylation > NADH dehydrogenase complex > non-core modules > alpha subcomplex
Calamus simplicifolius, MapMan bin assignment (PLAZA 5.0)

Identifier: 2.4.1.4.1
Parent bin: Cellular respiration > oxidative phosphorylation > NADH dehydrogenase complex > non-core modules
Child terms with annotated genes: Cellular respiration > oxidative phosphorylation > NADH dehydrogenase complex > non-core modules > alpha subcomplex > component NDUFA1 (3); Cellular respiration > oxidative phosphorylation > NADH dehydrogenase complex > non-core modules > alpha subcomplex > component NDUFA13 (2); Cellular respiration > oxidative phosphorylation > NADH dehydrogenase complex > non-core modules > alpha subcomplex > component NDUFA2 (4); Cellular respiration > oxidative phosphorylation > NADH dehydrogenase complex > non-core modules > alpha subcomplex > component NDUFA3 (3); Cellular respiration > oxidative phosphorylation > NADH dehydrogenase complex > non-core modules > alpha subcomplex > component NDUFA5 (4); Cellular respiration > oxidative phosphorylation > NADH dehydrogenase complex > non-core modules > alpha subcomplex > component NDUFA6 (1); Cellular respiration > oxidative phosphorylation > NADH dehydrogenase complex > non-core modules > alpha subcomplex > component NDUFA7 (4); Cellular respiration > oxidative phosphorylation > NADH dehydrogenase complex > non-core modules > alpha subcomplex > component NDUFA8 (3); Cellular respiration > oxidative phosphorylation > NADH dehydrogenase complex > non-core modules > alpha subcomplex > component NDUFA9 (3); Cellular respiration > oxidative phosphorylation > NADH dehydrogenase complex > non-core modules > alpha subcomplex > component NDUFA12 (1)

Cellular respiration > oxidative phosphorylation > NADH dehydrogenase complex > non-core modules > alpha subcomplex > component NDUFA1 (3):
CALSI_Maker00029604 CALSI_Maker00008226 CALSI_Maker00045330

Cellular respiration > oxidative phosphorylation > NADH dehydrogenase complex > non-core modules > alpha subcomplex > component NDUFA13 (2):
CALSI_Maker00037018, CALSI_Maker00033869

Cellular respiration > oxidative phosphorylation > NADH dehydrogenase complex > non-core modules > alpha subcomplex > component NDUFA2 (4):
CALSI_Maker00004203, CALSI_Maker00010693, CALSI_Maker00014972, CALSI_Maker00039680

Cellular respiration > oxidative phosphorylation > NADH dehydrogenase complex > non-core modules > alpha subcomplex > component NDUFA3 (3):
CALSI_Maker00043244, CALSI_Maker00020894, CALSI_Maker00022304

Cellular respiration > oxidative phosphorylation > NADH dehydrogenase complex > non-core modules > alpha subcomplex > component NDUFA5 (4):
CALSI_Maker00002132, CALSI_Maker00011588, CALSI_Maker00022907, CALSI_Maker00047226

Cellular respiration > oxidative phosphorylation > NADH dehydrogenase complex > non-core modules > alpha subcomplex > component NDUFA6 (1):
CALSI_Maker00034058

Cellular respiration > oxidative phosphorylation > NADH dehydrogenase complex > non-core modules > alpha subcomplex > component NDUFA7 (4):
CALSI_Maker00010943, CALSI_Maker00015455, CALSI_Maker00016569, CALSI_Maker00048904

Cellular respiration > oxidative phosphorylation > NADH dehydrogenase complex > non-core modules > alpha subcomplex > component NDUFA8 (3):
CALSI_Maker00003029, CALSI_Maker00032905, CALSI_Maker00033036

Cellular respiration > oxidative phosphorylation > NADH dehydrogenase complex > non-core modules > alpha subcomplex > component NDUFA9 (3):
CALSI_Maker00016798, CALSI_Maker00013317, CALSI_Maker00012820

Cellular respiration > oxidative phosphorylation > NADH dehydrogenase complex > non-core modules > alpha subcomplex > component NDUFA12 (1):
CALSI_Maker00008276
